Organism: Zea mays
Source: MapMan bin assignment (MapMan store resource 537)

Large subunit (3):
grmzm5g815453, rbcL, Zm00001d000279

Small subunit (2):
LOC542212, LOC100279574

MapMan bin: Photosynthesis > calvin cycle > ribulose-1,5-bisphosphat carboxylase/oxygenase (RuBisCo) activity > RuBisCo heterodimer
Identifier: 1.2.1.1
Parent bin: Photosynthesis > calvin cycle > ribulose-1,5-bisphosphat carboxylase/oxygenase (RuBisCo) activity
Child terms with annotated genes: Photosynthesis > calvin cycle > ribulose-1,5-bisphosphat carboxylase/oxygenase (RuBisCo) activity > RuBisCo heterodimer > large subunit (3); Photosynthesis > calvin cycle > ribulose-1,5-bisphosphat carboxylase/oxygenase (RuBisCo) activity > RuBisCo heterodimer > small subunit (2)
